AGORA2 Lactobacillus rhamnosus ERR2221226: Propanoate metabolism
Organism: Lactobacillus rhamnosus ERR2221226
4 reactions and 5 genes.
Reactions are grouped by the subsystem they have in other AGORA2 strains.

1. Acetoacetyl Coenzyme A:Acetate Coa-Transferase, EC 6.2.1.16
   Acetoacetate + ATP + CoA -> Acetoacetyl-CoA + AMP + Diphosphate  (cytoplasm)
   Genes: unknown gene and ERR2221226.contigs.RAST.CDS.521

2. 2-Oxobutanoate formate lyase, EC 2.3.1.54
   2-Oxobutanoate + CoA -> Formate + Propanoyl-CoA  (cytoplasm)
   Genes: ERR2221226.contigs.RAST.CDS.2849

3. Phosphate acetyltransferase, EC 2.3.1.8
   phosphate + Propanoyl-CoA -> CoA + Propanoyl phosphate  (cytoplasm)
   Genes: ERR2221226.contigs.RAST.CDS.971

4. Propionate kinase, EC 2.7.2.1
   ADP + Propanoyl phosphate <-> ATP + Propionate  (cytoplasm)
   Genes: ERR2221226.contigs.RAST.CDS.1223 or ERR2221226.contigs.RAST.CDS.371